POLE2: predicted functional interactions
Reactome functional interaction network. Organism: Homo sapiens.

POLE2 has a predicted functional interaction (classifier score) with BLM (0.93), BRCA1 (0.89), CDK1 (0.92), CHEK1 (0.92), CHTF18 (0.89), CLSPN (0.95), DSCC1 (0.93), DTL (0.91), ERCC6L (0.90), EXO1 (0.92), FANCI (0.93), FEN1 (0.92), GINS1 (0.97), GINS2 (0.98), GINS3 (0.93), GINS4 (0.96), HUS1 (0.88), PCNA (0.94), POLD2 (0.91), POLD3 (0.89), POLD4 (0.92), RAD51 (0.89), RAD51AP1 (0.89), RFC2 (0.89), RFC3 (0.92), RFC4 (0.94), RFC5 (0.93), TIMELESS (0.97), TOP2A (0.90), UHRF1 (0.89), WDHD1 (0.98).